Organism: Glycine soja

Inferred computationally, by protein orthology, from the curated rice pathway; names of forms and residue numbers follow that pathway's proteins.

Steps in order:

Step 1. L-Glu converts to NAcGlu
Equation: L-Glu + Ac-CoA → NAcGlu + CoA-SH
Compartment: plastid stroma
Catalysed by: Homologues of Aminoacid-N-acetyltransferase, L-glutamate N-acetyltransferase activity, acting on acetyl-CoA as donor (EC 2.3.1.1)
Where:
  L-Glu = L-glutamate(1-)
  Ac-CoA = acetyl-CoA(4-)
  NAcGlu = N-acetyl-L-glutamic acid
  CoA-SH = coenzyme A(4-)
  Homologues of Aminoacid-N-acetyltransferase = any of LOC114394155, LOC114422471
Next: step 2

Step 2. Conversion of NAcGlu to N-acetylglutamyl phosphate
Equation: NAcGlu + ATP → N-acetylglutamyl-phosphate + ADP
Compartment: plastid stroma
Catalysed by: Homologues of acetylglutamate kinase, acetylglutamate kinase activity (EC 2.7.2.8)
Where:
  N-acetylglutamyl-phosphate = N-acetyl-L-gamma-glutamyl phosphate
  Homologues of acetylglutamate kinase = any of LOC114409026, LOC114415048
Next: step 3

Step 3. Conversion of N-acetylglutamyl phosphate to N-acetyl-L-glutamate-5-semialdehyde
Equation: N-acetylglutamyl-phosphate + NADPH → N-acetyl-L-glutamate 5-semialdehyde + NADP+ + Pi
Compartment: plastid stroma
Catalysed by: Homologues of N-acetyl-gamma-glutamyl-phosphate reductase, N-acetyl-gamma-glutamyl-phosphate reductase (NADP+) activity (EC 1.2.1.38)
Where:
  N-acetyl-L-glutamate 5-semialdehyde = 2-acetamido-5-oxopentanoic acid
  Homologues of N-acetyl-gamma-glutamyl-phosphate reductase = any of LOC114419390, LOC114401577
Next: step 4

Step 4. Conversion of L-Glu to N-acetyl-L-ornithine
Equation: L-Glu + N-acetyl-L-glutamate 5-semialdehyde → N-acetyl-L-ornithine + 2OG
Compartment: plastid stroma
Catalysed by: Homologues of acetylornithine transaminase, aspartate-semialdehyde dehydrogenase (NADP+) activity (EC 1.2.1.11)
Where:
  N-acetyl-L-ornithine = N(2)-acetyl-L-ornithine
  2OG = 2-oxoglutarate(2-)
  Homologues of acetylornithine transaminase = any of LOC114372107, LOC114418803
Next: step 5
Leads on, in another pathway, to: Synthesis of L-Ornithine catalyzed by acetyltransferase

Step 5. Synthesis of L-Ornithine catalyzed by deacetylase
Equation: N-acetyl-L-ornithine + H2O → L-Orn + CH3COO-
Compartment: plastid stroma
Catalysed by: LOC114377095, acetylornithine deacetylase activity (EC 3.5.1.16)
Where:
  L-Orn = L-ornithinium(1+)
  CH3COO- = acetic acid

Genes (9): LOC114372107, LOC114377095, LOC114394155, LOC114401577, LOC114409026, LOC114415048, LOC114418803, LOC114419390, LOC114422471

Pathway: Ornithine biosynthesis
Plant Reactome R-GSO-1119539; GO: L-ornithine biosynthetic process (GO:0006592)

Part of: Amino acid biosynthesis